A KEGG organism pathway
Organism: Schaalia meyeri (Prokaryotes > Bacteria > Actinomycetota > Schaalia)
The steps and any description are KEGG's general ones. This genome's genes are matched to them by orthology.

Reactions
  Xylitol <=> D-Xylulose. Xylitol + NAD+ <=> D-Xylulose + NADH + H+ (R01896, EC 1.1.1.14). Catalysed by L-iditol 2-dehydrogenase: ADJ76_03350.
  D-Xylulose <=> D-Xylulose 5-phosphate. ATP + D-Xylulose <=> ADP + D-Xylulose 5-phosphate (R01639, EC 2.7.1.17). Catalysed by xylulokinase: ADJ76_07960.
  D-Glucose 1-phosphate => UDP-glucose. UTP + D-Glucose 1-phosphate <=> Diphosphate + UDP-glucose (R00289, EC 2.7.7.9). Catalysed by UTP--glucose-1-phosphate uridylyltransferase: ADJ76_00260.
  D-Fructuronate <=> D-Mannonate. D-Mannonate + NAD+ <=> D-Fructuronate + NADH + H+ (R02454, EC 1.1.1.57). Catalysed by fructuronate reductase: ADJ76_07905.
  D-Mannonate <=> 2-Dehydro-3-deoxy-D-gluconate. D-Mannonate <=> 2-Dehydro-3-deoxy-D-gluconate + H2O (R05606, EC 4.2.1.8). Catalysed by mannonate dehydratase: ADJ76_07910.
  L-Xylulose <=> L-Xylulose 1-phosphate. ATP + L-Xylulose <=> ADP + L-Xylulose 1-phosphate (R01902, EC 2.7.1.5). Catalysed by rhamnulokinase: ADJ76_05935.
  D-Xylose <=> D-Xylulose (R01432, EC 5.3.1.5). Catalysed by xylose isomerase: ADJ76_07965.
  D-Ribulose 5-phosphate <=> D-Xylulose 5-phosphate (R01529, EC 5.1.3.1). Catalysed by ribulose-phosphate 3-epimerase: ADJ76_03185.
  D-Arabinose <=> D-Ribulose (R01577, EC 5.3.1.3). Catalysed by L-fucose/D-arabinose isomerase: fucI (ADJ76_05940).

The pathway described above: Pentose and glucuronate interconversions - Schaalia meyeri
KEGG pathway amy00040
Class: Metabolism > Carbohydrate metabolism
